Pathway: Valine, leucine and isoleucine biosynthesis - Altererythrobacter rubellus
KEGG pathway arue00290
Organism: Altererythrobacter rubellus (Prokaryotes > Bacteria > Alphaproteobacteria > Altererythrobacter)
Derived from the reference map by orthology, which does not show that the pathway is active here.
Only part of this genome's gene assignments is listed here.
Class: Metabolism > Amino acid metabolism

Valine/isoleucine biosynthesis, pyruvate => valine / 2-oxobutanoate => isoleucine (module M00019, complete in this genome)
Step 1: Pyruvate => (S)-2-Acetolactate. (S)-2-Acetolactate + CO2 <=> 2 Pyruvate (R00226, EC 2.2.1.6). Catalysed by acetolactate synthase I/III small subunit: ilvN (QQX03_08360).
Step 2: (S)-2-Acetolactate <=> 3-Hydroxy-3-methyl-2-oxobutanoic acid (R05071, EC 1.1.1.86). Catalysed by ketol-acid reductoisomerase: ilvC (QQX03_08365).
Step 3: 3-Hydroxy-3-methyl-2-oxobutanoic acid <=> (R)-2,3-Dihydroxy-3-methylbutanoate. (R)-2,3-Dihydroxy-3-methylbutanoate + NADP+ <=> 3-Hydroxy-3-methyl-2-oxobutanoic acid + NADPH + H+ (R04440, EC 1.1.1.86). Catalysed by ketol-acid reductoisomerase: ilvC.
* Alternative to steps 2-3: (S)-2-Acetolactate => (R)-2,3-Dihydroxy-3-methylbutanoate. (R)-2,3-Dihydroxy-3-methylbutanoate + NADP+ <=> (S)-2-Acetolactate + NADPH + H+ (R04439, EC 1.1.1.86). Catalysed by ketol-acid reductoisomerase: ilvC.
Step 4: (R)-2,3-Dihydroxy-3-methylbutanoate => 3-Methyl-2-oxobutanoic acid. (R)-2,3-Dihydroxy-3-methylbutanoate <=> 3-Methyl-2-oxobutanoic acid + H2O (R04441, EC 4.2.1.9). Catalysed by dihydroxy-acid dehydratase: ilvD (QQX03_07100).
Step 5: 3-Methyl-2-oxobutanoic acid => L-Valine. L-Valine + 2-Oxoglutarate <=> 3-Methyl-2-oxobutanoic acid + L-Glutamate (R01214, EC 2.6.1.42). Catalysed by branched-chain amino acid aminotransferase: QQX03_05415, QQX03_07790.
Step 6: New starting compound: 2-Oxobutanoate => (S)-2-Aceto-2-hydroxybutanoate. Pyruvate + 2-Oxobutanoate <=> (S)-2-Aceto-2-hydroxybutanoate + CO2 (R08648, EC 2.2.1.6). Catalysed by acetolactate synthase I/III small subunit: ilvN.
Step 7: (S)-2-Aceto-2-hydroxybutanoate <=> (R)-3-Hydroxy-3-methyl-2-oxopentanoate (R05069, EC 1.1.1.86). Catalysed by ketol-acid reductoisomerase: ilvC.
Step 8: (R)-3-Hydroxy-3-methyl-2-oxopentanoate <=> (R)-2,3-Dihydroxy-3-methylpentanoate. (R)-2,3-Dihydroxy-3-methylpentanoate + NADP+ <=> (R)-3-Hydroxy-3-methyl-2-oxopentanoate + NADPH + H+ (R05068, EC 1.1.1.86). Catalysed by ketol-acid reductoisomerase: ilvC.
Step 9: (R)-2,3-Dihydroxy-3-methylpentanoate => (S)-3-Methyl-2-oxopentanoic acid. (R)-2,3-Dihydroxy-3-methylpentanoate <=> (S)-3-Methyl-2-oxopentanoic acid + H2O (R05070, EC 4.2.1.9). Catalysed by dihydroxy-acid dehydratase: ilvD.
Step 10: (S)-3-Methyl-2-oxopentanoic acid => L-Isoleucine. L-Isoleucine + 2-Oxoglutarate <=> (S)-3-Methyl-2-oxopentanoic acid + L-Glutamate (R02199, EC 2.6.1.42). Catalysed by branched-chain amino acid aminotransferase: QQX03_05415, QQX03_07790.

Leucine biosynthesis, 2-oxoisovalerate => 2-oxoisocaproate (module M00432, complete in this genome)
Step 1: 3-Methyl-2-oxobutanoic acid + Acetyl-CoA => alpha-Isopropylmalate. alpha-Isopropylmalate + CoA <=> Acetyl-CoA + 3-Methyl-2-oxobutanoic acid + H2O (R01213, EC 2.3.3.13). Catalysed by 2-isopropylmalate synthase: leuA (QQX03_08385).
Step 2: alpha-Isopropylmalate <=> (2R,3S)-3-Isopropylmalate. alpha-Isopropylmalate <=> 2-Isopropylmaleate + H2O (R03968, EC 4.2.1.33). Catalysed by 3-isopropylmalate/(R)-2-methylmalate dehydratase large subunit: leuC (QQX03_03970); 3-isopropylmalate/(R)-2-methylmalate dehydratase small subunit: leuD (QQX03_03950). Then: (2R,3S)-3-Isopropylmalate <=> 2-Isopropylmaleate + H2O (R04001, EC 4.2.1.33). Catalysed by 3-isopropylmalate/(R)-2-methylmalate dehydratase large subunit: leuC; 3-isopropylmalate/(R)-2-methylmalate dehydratase small subunit: leuD.
Step 3: (2R,3S)-3-Isopropylmalate => 4-Methyl-2-oxopentanoate. (2R,3S)-3-Isopropylmalate + NAD+ <=> (2S)-2-Isopropyl-3-oxosuccinate + NADH + H+ (R04426, EC 1.1.1.85). Catalysed by 3-isopropylmalate dehydrogenase: leuB (QQX03_05455). Then: 4-Methyl-2-oxopentanoate + CO2 <=> (2S)-2-Isopropyl-3-oxosuccinate (R01652). Non-enzymatic.

Isoleucine biosynthesis, pyruvate => 2-oxobutanoate (module M00535, partly present)
Step 1: Pyruvate => (R)-2-Methylmalate. Reaction R07399.
Step 2: (R)-2-Methylmalate => 2-Methylmaleate. (R)-2-Methylmalate <=> 2-Methylmaleate + H2O (R03896, EC 4.2.1.35). Catalysed by 3-isopropylmalate/(R)-2-methylmalate dehydratase large subunit: leuC; 3-isopropylmalate/(R)-2-methylmalate dehydratase small subunit: leuD.
Step 3: 2-Methylmaleate => D-erythro-3-Methylmalate. 2-Methylmaleate + H2O <=> D-erythro-3-Methylmalate (R03898, EC 4.2.1.35). Catalysed by 3-isopropylmalate/(R)-2-methylmalate dehydratase large subunit: leuC; 3-isopropylmalate/(R)-2-methylmalate dehydratase small subunit: leuD.
Step 4: D-erythro-3-Methylmalate => 2-Oxobutanoate. 2-Oxobutanoate + CO2 + NADH + H+ <=> D-erythro-3-Methylmalate + NAD+ (R00994, EC 1.1.1.85). Catalysed by 3-isopropylmalate dehydrogenase: leuB.

Further reactions
* L-Leucine <=> 4-Methyl-2-oxopentanoate. L-Leucine + 2-Oxoglutarate <=> 4-Methyl-2-oxopentanoate + L-Glutamate (R01090, EC 2.6.1.42). Catalysed by branched-chain amino acid aminotransferase: QQX03_05415, QQX03_07790.

Modules complete in this genome
* Valine/isoleucine biosynthesis, pyruvate => valine / 2-oxobutanoate => isoleucine (M00019)
* Isoleucine biosynthesis, threonine => 2-oxobutanoate => isoleucine (M00570)
* Leucine biosynthesis, 2-oxoisovalerate => 2-oxoisocaproate (M00432)
